# Exopolysaccharide biosynthesis - Cedecea neteri SSMD04
KEGG pathway cnt00543
Organism: Cedecea neteri SSMD04 (Prokaryotes > Bacteria > Enterobacteria > Cedecea)
Projected from a reference pathway through KEGG orthologs, so not all of it need apply to this organism.
Class: Metabolism > Glycan biosynthesis and metabolism

Extracellular polysaccharides or exopolysaccharides (EPS) are diverse macromolecules synthesized by microorganisms and secreted into the surrounding environment. Major parts of biofilms for bacterial communities are formed by exopolysaccharides, such as colonic acid, alginate, Psl polysaccharide, poly-N-acetyl-glucosamine and vibrio polysaccharide. Other examples of EPSs include amylovoran and stewartan in plant-pathogenic bacteria, as well as industrially used xanthan.

Genes:
* JT31_20415: UDP-glucose lipid carrier transferase [K03606; EC 2.7.8.31]
* JT31_20400: glycosyl transferase [K03208]
* JT31_20380: acyl transferase [K03818; EC 2.3.1.-]
* JT31_20375: colanic acid biosynthesis glycosyl transferase [K13683; EC 2.4.-.-]
* JT31_20365: glycosyl transferase [K13684; EC 2.4.-.-]
* JT31_20360: acyl transferase [K03819; EC 2.3.1.-]
* JT31_20355: glycosyl transferase [K25875]
* JT31_20430: colanic acid biosynthesis glycosyltransferase WcaL [K16703; EC 2.4.-.-]
* JT31_20425: colanic acid biosynthesis protein [K16710]
* JT31_11655: UDP-N-acetyl-D-mannosaminuronic acid transferase [K02852; EC 2.4.1.180]
* JT31_11665: 4-alpha-L-fucosyltransferase [K12582; EC 2.4.1.325]
* JT31_02615: N-glycosyltransferase [K11936; EC 2.4.1.-]
* JT31_02610: ABC transporter substrate-binding protein [K11937]
* cysE (JT31_12080): serine acetyltransferase [K00640; EC 2.3.1.30]
